1,6-anhydro-N-acetylmuramate degradation in Sedimentitalea nanhaiensis

Class: Amino-sugar metabolism. Proteins placed by automatic annotation (unreviewed entries).

Member: anhydro-N-acetylmuramic acid kinase (EC 2.7.1.170). Genes: anmK (SAMN05216236_10769, A0A1I7AN31)
  1,6-anhydro-N-acetyl-beta-muramate + ATP + H2O = N-acetyl-D-muramate 6-phosphate + ADP + H(+) [RHEA:24952]
